FoF1-type ATP synthase in Aulosira laxa NIES-50

Genome GCA_002368055.1 (Cyanobacteriota); 9 of 12 orthologous groups present.

- AtpA, FoF1-type ATP synthase, alpha subunit (COG0056; EC 7.1.2.2): NIES50_66160 (BAZ77983.1, 506 aa)
- AtpD, FoF1-type ATP synthase, beta subunit (COG0055; EC 7.1.2.2): NIES50_19490 (BAZ73384.1, 482 aa)
- AtpG, FoF1-type ATP synthase, gamma subunit (COG0224; EC 7.1.2.2): NIES50_66170 (BAZ77984.1, 315 aa)
- AtpH, FoF1-type ATP synthase, delta subunit (COG0712; EC 7.1.2.2): NIES50_66150 (BAZ77982.1, 184 aa)
- AtpC, FoF1-type ATP synthase, epsilon subunit (COG0355; EC 7.1.2.2): NIES50_19480 (BAZ73383.1, 137 aa)
- AtpB, FoF1-type ATP synthase, membrane subunit a (COG0356; EC 7.1.2.2): NIES50_66110 (BAZ77978.1, 254 aa)
- AtpF, FoF1-type ATP synthase, membrane subunit b or b' (COG0711; EC 7.1.2.2): NIES50_66130 (BAZ77980.1, 143 aa), NIES50_66140 (BAZ77981.1, 185 aa)
- AtpE, FoF1-type ATP synthase, membrane subunit c/Archaeal/vacuolar-type H+-ATPase, subunit K (COG0636; EC 7.1.2.2): NIES50_66120 (BAZ77979.1, 81 aa)
- Atp1, FoF1-type ATP synthase subunit Atp1, cyanobacterial family (COG5756; EC 7.1.2.2): NIES50_66100 (BAZ77977.1, 159 aa)
Not found in this genome: AtpI (COG3312), AtpZ (COG5336), AtpR (COG5757)
